Pathway: Phosphonate and phosphinate metabolism - Talaromyces rugulosus
KEGG pathway trg00440
Organism: Talaromyces rugulosus (Eukaryotes > Fungi > Ascomycetes > Eurotiomycetes)
Projected from a reference pathway through KEGG orthologs, so not all of it need apply to this organism.
Class: Metabolism > Metabolism of other amino acids

## Reactions
- 2-Aminoethylphosphonate => CMP-2-aminoethylphosphonate. CTP + 2-Aminoethylphosphonate <=> Diphosphate + CMP-2-aminoethylphosphonate (R04247, EC 2.7.7.14). Catalysed by ethanolamine-phosphate cytidylyltransferase: TRUGW13939_03519.
- CMP-2-aminoethylphosphonate => Diacylglyceryl-2-aminoethylphosphonate. CMP-2-aminoethylphosphonate + 1,2-Diacyl-sn-glycerol <=> CMP + Diacylglyceryl-2-aminoethylphosphonate (R04920, EC 2.7.8.1). Catalysed by ethanolaminephosphotransferase: TRUGW13939_01147, TRUGW13939_11108.
- N-Trimethyl-2-aminoethylphosphonate => CMP-N-trimethyl-2-aminoethylphosphonate. CTP + N-Trimethyl-2-aminoethylphosphonate <=> Diphosphate + CMP-N-trimethyl-2-aminoethylphosphonate (R02590, EC 2.7.7.15). Catalysed by choline-phosphate cytidylyltransferase: TRUGW13939_03250.
- 2-Aminoethylphosphonate => (2-Amino-1-hydroxyethyl)phosphonate. 2-Aminoethylphosphonate + 2-Oxoglutarate + Oxygen <=> (2-Amino-1-hydroxyethyl)phosphonate + Succinate + CO2 (R10724, EC 1.14.11.46). Catalysed by 2-aminoethylphosphonate dioxygenase: TRUGW13939_10951.
